One subsystem of EMBL GEMs Rugamonas rubra ATCC 43154, a genome-scale metabolic model of Rugamonas rubra ATCC 43154: 8 reactions and 10 genes.
The model file names no subsystems; reactions are grouped by the subsystem or pathway that their identifiers have in BiGG, VMH, KEGG or MetaCyc, so a group may be only a fragment of its pathway.

1. Acetate kinase, EC 2.7.2.15
   Acetate + ATP ⇌ Acetyl phosphate + ADP  (cytosol)
   Genes: WP_093384156.1 or WP_093388867.1

2. Phosphotransacetylase, EC 2.3.1.8
   Acetyl-CoA + Phosphate ⇌ Acetyl phosphate + CoA  (cytosol)
   Genes: WP_093384153.1

3. Acetyl-CoA synthetase, EC 6.2.1.1
   Acetate + ATP + CoA → Acetyl-CoA + AMP + Diphosphate  (cytosol)
   Genes: WP_093387476.1

4. Aldose reductase (acetol)
   Acetol + H+ + NADPH → (S)-Propane-1,2-diol + NADP+  (cytosol)

5. Sodium transport out via ABC system, EC 3.6.3.15, 3.6.3.7
   ATP [cytosol] + H2O [cytosol] + Sodium [cytosol] → ADP [cytosol] + H+ [cytosol] + Phosphate [cytosol] + Sodium [extracellular space]
   Genes: WP_093389915.1 and WP_093389916.1

6. Oxaloacetate decarboxylase, EC 4.1.1.3
   H+ + Oxaloacetate → CO2 + Pyruvate  (cytosol)
   Genes: WP_093384380.1

7. Alcohol dehydrogenase  reverse rxn  acetaldehyde   ethanol, EC 1.1.1.71
   Acetaldehyde + H+ + NADH → Ethanol + NAD+  (cytosol)
   Genes: WP_093385813.1 or WP_093387252.1

8. Alcohol dehydrogenase (ethanol), EC 1.1.1.71
   Ethanol + NAD+ ⇌ Acetaldehyde + H+ + NADH  (cytosol)
   Genes: WP_093385813.1 or WP_093387252.1 or WP_093389949.1

Subsystem: Pyruvate metabolism